Organism: Asparagus officinalis
Source: MapMan bin assignment (PLAZA 5.0)

Genes assigned to this bin (1):
- evm.TU.AsparagusV1_07.1211.V1.1

MapMan bin: Protein modification > glycosylation > N-linked glycosylation > dolichol-phosphate biosynthesis > polyprenol reductase (PPRD)
Identifier: 18.1.1.1.1
Parent bin: Protein modification > glycosylation > N-linked glycosylation > dolichol-phosphate biosynthesis
